MapMan bin: Amino acid metabolism > biosynthesis > shikimate family > tryptophan > phosphoribosyanthranilate isomerase
Species: Sequoiadendron giganteum
Database: MapMan bin assignment (PLAZA 5.0)
Identifier: 4.1.5.3.3
Parent bin: Amino acid metabolism > biosynthesis > shikimate family > tryptophan

Genes assigned to this bin (1):
- SEGI_33372
